AMP biosynthesis via salvage pathway in Verticillium longisporum

Class: Purine metabolism. Proteins placed by automatic annotation (unreviewed entries).

Sub-pathway: AMP from adenine
Step 1 of 1: adenine phosphoribosyltransferase (EC 2.4.2.7). Genes: BN1708_016033 (A0A0G4MC74)
  AMP + diphosphate = 5-phospho-alpha-D-ribose 1-diphosphate + adenine [RHEA:16609]

Sub-pathway: AMP from adenosine
Step 1 of 1: adenosine kinase (EC 2.7.1.20). Genes: BN1708_018381 (A0A0G4M6J7), BN1708_000822 (A0A0G4M7Q3), BN1708_019043 (A0A0G4MEI6)
  adenosine + ATP = AMP + ADP + H(+) [RHEA:20824]
